Organism: Flavobacterium aquicola. Proteins placed by automatic annotation (unreviewed entries).

Member: starch synthase (EC 2.4.1.21). Genes: glgA (C8P67_10824, A0A3E0EHX6)
  [(1->4)-alpha-D-glucosyl](n) + ADP-alpha-D-glucose = [(1->4)-alpha-D-glucosyl](n+1) + ADP + H(+) [RHEA:18189]
Other members. Genes: glgB (C8P67_10828, A0A3E0EL74)

Pathway: glycogen biosynthesis (glycan biosynthesis) in Flavobacterium aquicola.
